# Amino acid metabolism > biosynthesis > aspartate family

Organism: Miscanthus sinensis
Source: MapMan bin assignment (PLAZA 5.0)

Amino acid metabolism > biosynthesis > aspartate family > asparagine (14):
- Misin01G152500
- Misin01G382700
- Misin01G463900
- Misin02G380200
- Misin02G457700
- Misin07G226600
- Misin12G252300
- Misin13G187900
- Misin13G188300
- Misin14G007100
- Misin15G039700
- Misin18G117100
- Misin19G083000
- Misin19G116200

Amino acid metabolism > biosynthesis > aspartate family > aspartate-derived amino acids (89):
- Misin01G005700
- Misin01G065700
- Misin01G145800
- Misin01G176200
- Misin01G221800
- Misin01G221900
- Misin01G232100
- Misin01G288500
- Misin01G337700
- Misin01G388300
- Misin01G416300
- Misin01G416600
- Misin01G426200
- Misin01G426300
- Misin01G432800
- Misin01G473100
- Misin02G060100
- Misin02G116400
- Misin02G180300
- Misin02G210600
- Misin02G248800
- Misin02G278100
- Misin02G329700
- Misin02G415800
- Misin02G434900
- Misin02G467300
- Misin03G097300
- Misin03G131700
- Misin03G278600
- Misin04G145900
- Misin04G300700
- Misin05G231900
- Misin05G287800
- Misin06G097500
- Misin06G204700
- Misin06G229400
- Misin06G371600
- Misin07G060300
- Misin07G263600
- Misin07G269000
- Misin07G273200
- Misin07G360700
- Misin07G399400
- Misin08G063500
- Misin08G146800
- Misin08G195100
- Misin09G120900
- Misin10G062900
- Misin10G081700
- Misin10G093300
- Misin10G093400
- Misin11G167500
- Misin11G190600
- Misin11G248400
- Misin11G255300
- Misin11G255400
- Misin12G174200
- Misin12G197600
- Misin12G268500
- Misin13G147100
- Misin13G149800
- Misin13G166500
- Misin14G011600
- Misin14G120900
- Misin14G157500
- Misin14G168800
- Misin15G047100
- Misin15G142700
- Misin15G179100
- Misin16G022400
- Misin16G221900
- Misin16G242200
- Misin17G003600
- Misin17G006900
- Misin17G225100
- Misin17G249700
- Misin18G078100
- Misin18G215100
- Misin19G062000
- Misin19G214500
- MisinT016300
- MisinT018000
- MisinT089300
- MisinT442100
- MisinT442700
- MisinT458700
- MisinT463300
- MisinT488500
- MisinT514600

Identifier: 4.1.2
Parent bin: Amino acid metabolism > biosynthesis
Child terms with annotated genes: Amino acid metabolism > biosynthesis > aspartate family > asparagine (14); Amino acid metabolism > biosynthesis > aspartate family > aspartate-derived amino acids (89)
